EMBL GEMs Helicobacter suis HS1: Methionine Metabolism
Organism: Helicobacter suis HS1
19 reactions and 5 genes.
The model file names no subsystems; reactions are grouped by the subsystem or pathway that their identifiers have in BiGG, VMH, KEGG or MetaCyc, so a group may be only a fragment of its pathway.

1. Homoserine O trans acetylase (HSERTA), EC 2.3.1.31
   Acetyl-CoA + L-Homoserine <-> Coenzyme A + O Acetyl L homoserine  (cytosol)

2. O acetylhomoserine  thiol  lyase (AHSERL2), EC 2.5.1.49
   Hydrogen sulfide + O Acetyl L homoserine -> Acetate + H+ + L-Homocysteine  (cytosol)
   Genes: HXS61_RS03990 [WP_006564664_1]

3. Methionine synthase (METS), EC 2.1.1.13
   5-Methyltetrahydrofolate + L-Homocysteine -> H+ + L-Methionine + 5,6,7,8-Tetrahydrofolate  (cytosol)

4. Methionine adenosyltransferase (METAT), EC 2.5.1.6
   ATP + H2O + L-Methionine -> S-Adenosyl-L-methionine + Phosphate + Diphosphate  (cytosol)
   Genes: metK [WP_006564772_1]

5. Cytosine 5 methyltransferase (CYTOM), EC 2.1.1.37
   S-Adenosyl-L-methionine + Cytosine <-> S-Adenosyl-L-homocysteine + H+ + 5-Methylcytosine  (cytosol)

6. S-adenosylhomocysteine nucleosidase (AHCYSNS), EC 3.2.2.9
   S-Adenosyl-L-homocysteine + H2O -> Adenine + S-Ribosyl-L-homocysteine  (cytosol)
   Genes: HXS61_RS06220 [WP_006564435_1]

7. S-ribosylhomocysteine cleavage enzyme (RHCCE), EC 4.4.1.21
   S-Ribosyl-L-homocysteine -> 4,5-dihydroxy-2,3-pentanedione + L-Homocysteine  (cytosol)
   Genes: WP_006564665.1

8. 4,5-dihydroxy-2,3-pentanedione cyclization (spontaneous) (DHPTDCs2)
   4,5-dihydroxy-2,3-pentanedione -> (2R,4S)-2-methyl-2,4-dihydroxydihydrofuran-3-one  (cytosol)
   Genes: none (spontaneous)

9. (2R,4S)-2-methyl-2,3,3,4-tetrahydroxytetrahydrofuran synthesis (spontaneous) (MTHTHFSs)
   H2O + (2R,4S)-2-methyl-2,4-dihydroxydihydrofuran-3-one -> (2R,4S)-2-methyl-2,3,3,4-tetrahydroxytetrahydrofuran  (cytosol)
   Genes: none (spontaneous)

10. Methionine oxidation (spontaneous) (METOX1s)
   Hydrogen peroxide + L-Methionine -> H2O + L-Methionine Sulfoxide  (cytosol)
   Genes: none (spontaneous)

11. L-methionine-S-oxide reductase (METSOXR1), EC 1.8.4.14
   L-Methionine Sulfoxide + Reduced thioredoxin -> H2O + L-Methionine + Oxidized thioredoxin  (cytosol)
   Genes: WP_006564949.1

12. Methionine oxidation 2 (spontaneous) (METOX2s)
   Hydrogen peroxide + L-Methionine -> H2O + L-methionine-R-sulfoxide  (cytosol)
   Genes: none (spontaneous)

13. L-methionine-R-sulfoxide reductase (METSOXR2), EC 1.8.4.14
   L-methionine-R-sulfoxide + Reduced thioredoxin -> H2O + L-Methionine + Oxidized thioredoxin  (cytosol)
   Genes: WP_006564949.1

14. Metb1 (METB1), EC 2.5.1.48
   L-Cysteine + O Acetyl L homoserine -> Acetate + L-Cystathionine + H+  (cytosol)
   Genes: HXS61_RS03990 [WP_006564664_1]

15. Cystathionine g lyase (CYSTGL), EC 4.4.1.1
   L-Cystathionine + H2O -> 2-Oxobutanoate + L-Cysteine + Ammonium  (cytosol)

16. O-succinylhomoserine lyase (L-cysteine) (SHSL1), EC 2.5.1.48
   L-Cysteine + O-Succinyl-L-homoserine -> L-Cystathionine + H+ + Succinate  (cytosol)
   Genes: HXS61_RS03990 [WP_006564664_1]

17. Homoserine O-succinyltransferase (HSST), EC 2.3.1.46
   L-Homoserine + Succinyl-CoA -> Coenzyme A + O-Succinyl-L-homoserine  (cytosol)

18. O-succinylhomoserine lyase (H2S) (SHSL2r), EC 2.5.1.48
   Hydrogen sulfide + O-Succinyl-L-homoserine -> H+ + L-Homocysteine + Succinate  (cytosol)
   Genes: HXS61_RS03990 [WP_006564664_1]

19. O succinylhomoserine lyase  elimination   reversible (SHSL4r), EC 4.2.99.9
   H2O + O-Succinyl-L-homoserine -> 2-Oxobutanoate + H+ + Ammonium + Succinate  (cytosol)
   Genes: HXS61_RS03990 [WP_006564664_1]